Organism: Aeromicrobium ginsengisoli. Proteins placed by automatic annotation (unreviewed entries).

Sub-pathway: L-leucine from 3-methyl-2-oxobutanoate
Step 1 of 4: 2-isopropylmalate synthase (EC 2.3.3.13). Genes: leuA (ESP70_004020, A0A5M4FI74)
  3-methyl-2-oxobutanoate + acetyl-CoA + H2O = (2S)-2-isopropylmalate + CoA + H(+) [RHEA:21524]
Step 2 of 4: 3-isopropylmalate dehydratase (EC 4.2.1.33). Genes: leuC (ESP70_003730, A0A5M4FI70), leuD (ESP70_003725, A0A5M4FJU2)
  (2R,3S)-3-isopropylmalate = (2S)-2-isopropylmalate [RHEA:32287]
Step 3 of 4: 3-isopropylmalate dehydrogenase (EC 1.1.1.85). Genes: leuB (ESP70_011745, A0A5M4FF62)
  (2R,3S)-3-isopropylmalate + NAD(+) = 4-methyl-2-oxopentanoate + CO2 + NADH [RHEA:32271]
Step 4 of 4: branched-chain-amino-acid transaminase (EC 2.6.1.42). Genes: ESP70_011750 (A0A5M4FFI8)
  L-leucine + 2-oxoglutarate = 4-methyl-2-oxopentanoate + L-glutamate [RHEA:18321]
  L-isoleucine + 2-oxoglutarate = (S)-3-methyl-2-oxopentanoate + L-glutamate [RHEA:24801]
  L-valine + 2-oxoglutarate = 3-methyl-2-oxobutanoate + L-glutamate [RHEA:24813]

Pathway: L-leucine biosynthesis (amino-acid biosynthesis) in Aeromicrobium ginsengisoli.
